Pde3b
Organism: Rattus norvegicus (translated from human by orthology)
Evidence: text mining, prediction, high-throughput screens or automatic expansion of pathway diagrams; not curated as such by hand
Identifier: Q63085
Protein name: cGMP-inhibited 3',5'-cyclic phosphodiesterase 3B

Text-mined or predicted regulation:
- Phosphorylation at Ser302 by A6IH00 [REACH, Sparser; PMID 24368730]; A6IC17 [REACH, Sparser; PMID 24368730]; Rps6ka3 [KEA; PMID 17570479]